D-alanine biosynthesis in Pengzhenrongella frigida

Class: Amino-acid biosynthesis. Proteins placed by automatic annotation (unreviewed entries).

Sub-pathway: D-alanine from L-alanine
Step 1 of 1: alanine racemase (EC 5.1.1.1). Genes: alr (EUA98_04140, A0A4Q5N221)
  L-alanine = D-alanine [RHEA:20249]
